# One carbon pool by folate - Acetobacter ghanensis
KEGG pathway aghn00670
Organism: Acetobacter ghanensis (Prokaryotes > Bacteria > Alphaproteobacteria > Acetobacter)
Derived from the reference map by orthology, which does not show that the pathway is active here.
Only part of this genome's gene assignments is listed here.
Class: Metabolism > Metabolism of cofactors and vitamins

[Methionine degradation (module M00035, partly present)]
Step 1: L-Methionine => S-Adenosyl-L-methionine. Orthophosphate + Diphosphate + S-Adenosyl-L-methionine <=> ATP + L-Methionine + H2O (R00177, EC 2.5.1.6). Catalysed by S-adenosylmethionine synthetase: metK (AGA_808).
Step 2: S-Adenosyl-L-methionine => S-Adenosyl-L-homocysteine. Reaction R04858.
Step 3: S-Adenosyl-L-homocysteine => L-Homocysteine. S-Adenosyl-L-homocysteine + H2O <=> Adenosine + L-Homocysteine (R00192, EC 3.13.2.1). Catalysed by adenosylhomocysteinase: ahcY (AGA_1269).
Step 4: L-Serine + L-Homocysteine => L-Cystathionine. Reaction R01290.

[Further reactions]
  Tetrahydrofolate <=> 5,10-Methylenetetrahydrofolate. [Protein]-S8-aminomethyldihydrolipoyllysine + Tetrahydrofolate <=> Dihydrolipoylprotein + 5,10-Methylenetetrahydrofolate + Ammonia (R04125, EC 2.1.2.10). Catalysed by glycine cleavage system T protein (aminomethyltransferase): gcvT (AGA_2629).
  5,10-Methenyltetrahydrofolate => Folinic acid. Folinic acid <=> 5,10-Methenyltetrahydrofolate + H2O (R02300, EC 2.1.2.10). Catalysed by glycine cleavage system T protein (aminomethyltransferase): gcvT.
  10-Formyltetrahydrofolate => Tetrahydrofolate. 10-Formyltetrahydrofolate + H2O <=> Formate + Tetrahydrofolate (R00944, EC 3.5.1.10). Catalysed by formyltetrahydrofolate deformylase: purU (AGA_1088).
